# Valine, leucine and isoleucine degradation - Stutzerimonas kunmingensis
KEGG pathway pkg00280
Organism: Stutzerimonas kunmingensis (Prokaryotes > Bacteria > other Gammaproteobacteria > Stutzerimonas)
Genes are placed on KEGG's reference pathway by orthology. The organism may not use every step.
Class: Metabolism > Amino acid metabolism

## Leucine degradation, leucine => acetoacetate + acetyl-CoA (module M00036, partly present)
(1) L-Leucine <=> 4-Methyl-2-oxopentanoate. L-Leucine + 2-Oxoglutarate <=> 4-Methyl-2-oxopentanoate + L-Glutamate (R01090, EC 2.6.1.42). Catalysed by branched-chain amino acid aminotransferase: ilvE (LW136_02175).
(2) 4-Methyl-2-oxopentanoate + Enzyme N6-(lipoyl)lysine => [Dihydrolipoyllysine-residue (2-methylpropanoyl)transferase] S-(3-methylbutanoyl)dihydrolipoyllysine. Reaction R07601 then R07602. No gene is listed for this step.
(3) [Dihydrolipoyllysine-residue (2-methylpropanoyl)transferase] S-(3-methylbutanoyl)dihydrolipoyllysine => 3-Methylbutanoyl-CoA + Enzyme N6-(dihydrolipoyl)lysine. Reaction R04097. No gene is listed for this step.
(4) Enzyme N6-(dihydrolipoyl)lysine => Enzyme N6-(lipoyl)lysine. Enzyme N6-(dihydrolipoyl)lysine + NAD+ <=> Enzyme N6-(lipoyl)lysine + NADH + H+ (R07618, EC 1.8.1.4). Catalysed by dihydrolipoyl dehydrogenase: lpdA (LW136_10565).
(5) From the product of step 3: 3-Methylbutanoyl-CoA => 3-Methylcrotonyl-CoA. 3-Methylbutanoyl-CoA + FAD <=> 3-Methylcrotonyl-CoA + FADH2 (R04095, EC 1.3.8.4, 1.3.8.7). Catalysed by acyl-CoA dehydrogenase: LW136_03550, LW136_09770, LW136_12335; isovaleryl-CoA dehydrogenase: LW136_05210, LW136_21585.
(6) 3-Methylcrotonyl-CoA => 3-Methylglutaconyl-CoA. ATP + 3-Methylcrotonyl-CoA + HCO3- <=> ADP + Orthophosphate + 3-Methylglutaconyl-CoA (R04138, EC 6.4.1.4). Catalysed by 3-methylcrotonyl-CoA carboxylase alpha subunit: LW136_05195; 3-methylcrotonyl-CoA carboxylase beta subunit: LW136_05205.
(7) 3-Methylglutaconyl-CoA <=> (S)-3-Hydroxy-3-methylglutaryl-CoA. (S)-3-Hydroxy-3-methylglutaryl-CoA <=> 3-Methylglutaconyl-CoA + H2O (R02085, EC 4.2.1.18). Catalysed by methylglutaconyl-CoA hydratase: LW136_05200.
(8) (S)-3-Hydroxy-3-methylglutaryl-CoA => Acetoacetate. (S)-3-Hydroxy-3-methylglutaryl-CoA <=> Acetyl-CoA + Acetoacetate (R01360, EC 4.1.3.4). Catalysed by hydroxymethylglutaryl-CoA lyase: LW136_05190, LW136_09810.

## Further reactions
L-Leucine <=> 4-Methyl-2-oxopentanoate. L-Leucine + H2O + NAD+ <=> 4-Methyl-2-oxopentanoate + Ammonia + NADH + H+ (R01088, EC 1.4.1.9). Catalysed by leucine dehydrogenase: LW136_18345.
(S)-2-Methylbutanoyl-CoA => 2-Methylbut-2-enoyl-CoA. (S)-2-Methylbutanoyl-CoA + Acceptor <=> 2-Methylbut-2-enoyl-CoA + Reduced acceptor (R03172, EC 1.3.8.1, 1.3.8.7). Catalysed by butyryl-CoA dehydrogenase: LW136_10770; acyl-CoA dehydrogenase: LW136_03550, LW136_09770, LW136_12335.
2-Methylbut-2-enoyl-CoA => (2S,3S)-3-Hydroxy-2-methylbutanoyl-CoA. (2S,3S)-3-Hydroxy-2-methylbutanoyl-CoA <=> 2-Methylbut-2-enoyl-CoA + H2O (R04204, EC 4.2.1.17). Catalysed by enoyl-CoA hydratase: LW136_10805; 3-hydroxyacyl-CoA dehydrogenase / enoyl-CoA hydratase / 3-hydroxybutyryl-CoA epimerase / enoyl-CoA isomerase: fadB (LW136_09845).
(2S,3S)-3-Hydroxy-2-methylbutanoyl-CoA <=> 2-Methylacetoacetyl-CoA. (2S,3S)-3-Hydroxy-2-methylbutanoyl-CoA + NAD+ <=> 2-Methylacetoacetyl-CoA + NADH + H+ (R04203, EC 1.1.1.35). Catalysed by 3-hydroxyacyl-CoA dehydrogenase / enoyl-CoA hydratase / 3-hydroxybutyryl-CoA epimerase / enoyl-CoA isomerase: fadB.
2-Methylacetoacetyl-CoA => Propanoyl-CoA + Acetyl-CoA. Propanoyl-CoA + Acetyl-CoA <=> CoA + 2-Methylacetoacetyl-CoA (R00927, EC 2.3.1.16). Catalysed by acetyl-CoA acyltransferase: fadA (LW136_09850), LW136_14010.
Acetyl-CoA <=> Acetoacetyl-CoA. 2 Acetyl-CoA <=> CoA + Acetoacetyl-CoA (R00238, EC 2.3.1.16, 2.3.1.9). Catalysed by acetyl-CoA C-acetyltransferase: LW136_05175, LW136_10765; acetyl-CoA acyltransferase: fadA, LW136_14010.
2-Methylpropanoyl-CoA => 2-Methylprop-2-enoyl-CoA. 2-Methylpropanoyl-CoA + Acceptor <=> 2-Methylprop-2-enoyl-CoA + Reduced acceptor (R02661, EC 1.3.8.1, 1.3.8.7). Catalysed by butyryl-CoA dehydrogenase: LW136_10770; acyl-CoA dehydrogenase: LW136_03550, LW136_09770, LW136_12335.
2-Methylprop-2-enoyl-CoA => (S)-3-Hydroxyisobutyryl-CoA. 2-Methylprop-2-enoyl-CoA + H2O <=> (S)-3-Hydroxyisobutyryl-CoA (R04224, EC 4.2.1.17). Catalysed by enoyl-CoA hydratase: LW136_10805; 3-hydroxyacyl-CoA dehydrogenase / enoyl-CoA hydratase / 3-hydroxybutyryl-CoA epimerase / enoyl-CoA isomerase: fadB.
(S)-3-Hydroxyisobutyrate <=> (S)-Methylmalonate semialdehyde. (S)-3-Hydroxyisobutyrate + NAD+ <=> (S)-Methylmalonate semialdehyde + NADH + H+ (R05066, EC 1.1.1.31). Catalysed by 3-hydroxyisobutyrate dehydrogenase: mmsB (LW136_10800).
3-Methylcrotonyl-CoA <=> 3-Hydroxyisovaleryl-CoA. 3-Hydroxyisovaleryl-CoA <=> 3-Methylcrotonyl-CoA + H2O (R04137, EC 4.2.1.17). Catalysed by enoyl-CoA hydratase: LW136_10805; 3-hydroxyacyl-CoA dehydrogenase / enoyl-CoA hydratase / 3-hydroxybutyryl-CoA epimerase / enoyl-CoA isomerase: fadB.
L-Valine <=> 3-Methyl-2-oxobutanoic acid. L-Valine + 2-Oxoglutarate <=> 3-Methyl-2-oxobutanoic acid + L-Glutamate (R01214, EC 2.6.1.42). Catalysed by branched-chain amino acid aminotransferase: ilvE.
L-Valine <=> 3-Methyl-2-oxobutanoic acid. L-Valine + H2O + NAD+ <=> 3-Methyl-2-oxobutanoic acid + Ammonia + NADH + H+ (R01434, EC 1.4.1.9). Catalysed by leucine dehydrogenase: LW136_18345.
2-Methyl-3-oxopropanoate => Propanoyl-CoA. 2-Methyl-3-oxopropanoate + CoA + NAD+ <=> Propanoyl-CoA + CO2 + NADH + H+ (R00922, EC 1.2.1.27). Catalysed by malonate-semialdehyde dehydrogenase (acetylating) / methylmalonate-semialdehyde dehydrogenase: LW136_10810, LW136_19775.
L-Isoleucine <=> (S)-3-Methyl-2-oxopentanoic acid. L-Isoleucine + 2-Oxoglutarate <=> (S)-3-Methyl-2-oxopentanoic acid + L-Glutamate (R02199, EC 2.6.1.42). Catalysed by branched-chain amino acid aminotransferase: ilvE.
L-3-Aminoisobutanoate <=> (S)-Methylmalonate semialdehyde. L-Alanine + (S)-Methylmalonate semialdehyde <=> Pyruvate + L-3-Aminoisobutanoate (R04187, EC 2.6.1.18). Catalysed by beta-alanine--pyruvate transaminase: LW136_22235.

## Other genes on the map
LW136_05185: CoA transferase subunit
LW136_05180: CoA transferase subunit
